Organism: Lonicera japonica
Source: MapMan bin assignment (PLAZA 5.0)

Genes assigned to this bin (2):
- Lj2C1237T11
- Lj2C1239T38

MapMan bin: Photosynthesis > photophosphorylation > cytochrome b6/f complex > apocytochrome f component PetA
Identifier: 1.1.2.1
Parent bin: Photosynthesis > photophosphorylation > cytochrome b6/f complex
